# Vesicle trafficking > exocytic trafficking > exocytosis regulation > regulatory protein (NERD1)

Organism: Vaccinium macrocarpon
Source: MapMan bin assignment (PLAZA 5.0)

Genes assigned to this bin (1):
- vmacro17732

Identifier: 22.5.2.3
Parent bin: Vesicle trafficking > exocytic trafficking > exocytosis regulation
